PpGpp biosynthesis in Bacillus aquiflavi

Class: Purine metabolism. Proteins placed by automatic annotation (unreviewed entries).

Sub-pathway: ppGpp from GTP
Step 1 of 2: GTP diphosphokinase (EC 2.7.6.5). Genes: G4D64_16545 (A0A6B3W5P0)
  GTP + ATP = guanosine 3'-diphosphate 5'-triphosphate + AMP [RHEA:22088]

Not placed at a step:
Other members. Genes: G4D64_04535 (A0A6B3VZN8)
